Multi-process regulation > phosphatidylinositol and inositol phosphate system > degradation
Spirodela polyrhiza, MapMan bin assignment (MapMan store resource 545)

Identifier: 27.6.2
Parent bin: Multi-process regulation > phosphatidylinositol and inositol phosphate system
Child terms with annotated genes: Multi-process regulation > phosphatidylinositol and inositol phosphate system > degradation > myo-inositol-1-phosphate phosphatase (1); Multi-process regulation > phosphatidylinositol and inositol phosphate system > degradation > inositol-phosphate monophosphatase (IMPL) (1); Multi-process regulation > phosphatidylinositol and inositol phosphate system > degradation > 5-phosphatase activities (4); Multi-process regulation > phosphatidylinositol and inositol phosphate system > degradation > phosphoinositide 3-phosphatase (PTEN) (2); Multi-process regulation > phosphatidylinositol and inositol phosphate system > degradation > phosphatidylinositol 3-phosphate phosphatase (MTM) (1); Multi-process regulation > phosphatidylinositol and inositol phosphate system > degradation > SAC phosphoinositide phosphatase activities (9); Multi-process regulation > phosphatidylinositol and inositol phosphate system > degradation > phosphatidylinositol phospholipase C (PI-PLC) (2)

Multi-process regulation > phosphatidylinositol and inositol phosphate system > degradation > myo-inositol-1-phosphate phosphatase (1):
- spipo2g0074300

Multi-process regulation > phosphatidylinositol and inositol phosphate system > degradation > inositol-phosphate monophosphatase (IMPL) (1):
- spipo0g0039600

Multi-process regulation > phosphatidylinositol and inositol phosphate system > degradation > 5-phosphatase activities (4):
- spipo14g0005800
- spipo3g0058700
- spipo9g0004100
- spipo3g0091200

Multi-process regulation > phosphatidylinositol and inositol phosphate system > degradation > phosphoinositide 3-phosphatase (PTEN) (2):
spipo2g0093300, spipo4g0005500

Multi-process regulation > phosphatidylinositol and inositol phosphate system > degradation > phosphatidylinositol 3-phosphate phosphatase (MTM) (1):
- spipo0g0010900

Multi-process regulation > phosphatidylinositol and inositol phosphate system > degradation > SAC phosphoinositide phosphatase activities (9):
spipo0g0034000, spipo15g0038700, spipo15g0038900, spipo15g0039000, spipo19g0007800, spipo1g0056600, spipo20g0008300, spipo2g0031500, spipo7g0053500

Multi-process regulation > phosphatidylinositol and inositol phosphate system > degradation > phosphatidylinositol phospholipase C (PI-PLC) (2):
spipo23g0035400, spipo6g0066100
